CTP biosynthesis via de novo pathway in Luteimicrobium subarcticum

Class: Pyrimidine metabolism. Proteins placed by automatic annotation (unreviewed entries).

Sub-pathway: UDP from UMP (UMPK route)
Step 1 of 1: UMP kinase (EC 2.7.4.22). Genes: pyrH (CLV34_0260, A0A2M8WU41)
  UMP + ATP = UDP + ADP [RHEA:24400]

Sub-pathway: CTP from UDP
Step 2 of 2: CTP synthase (glutamine hydrolyzing) (EC 6.3.4.2). Genes: pyrG (CLV34_0049, A0A2M8WWJ0)
  UTP + L-glutamine + ATP + H2O = CTP + L-glutamate + ADP + phosphate + 2 H(+) [RHEA:26426]
  L-glutamine + H2O = L-glutamate + NH4(+) [RHEA:15889]
  UTP + NH4(+) + ATP = CTP + ADP + phosphate + 2 H(+) [RHEA:16597]
